[NiFe] hydrogenase maturation in Pelosinus propionicus DSM 13327

Class: Protein modification. Proteins placed by automatic annotation (unreviewed entries).

Member. Genes: SAMN04490355_1005126 (A0A1I4HY70)
  C-terminal L-cysteinyl-[HypE protein] + carbamoyl phosphate + ATP + H2O = C-terminal S-carboxamide-L-cysteinyl-[HypE protein] + AMP + phosphate + diphosphate + H(+) [RHEA:55636]
